Glyoxylate cycle in Brevibacillus fluminis

Class: Carbohydrate metabolism. Proteins placed by automatic annotation (unreviewed entries).

Sub-pathway: (S)-malate from isocitrate
Step 2 of 2: malate synthase (EC 2.3.3.9). Genes: glcB (EDM56_25530, A0A3M8D1V8), aceB (EDM56_22605, A0A3M8D3W2)
  glyoxylate + acetyl-CoA + H2O = (S)-malate + CoA + H(+) [RHEA:18181]
